Pantothenate and CoA biosynthesis - Panthera pardus (leopard)
KEGG pathway ppad00770
Organism: Panthera pardus (leopard) (Eukaryotes > Animals > Mammals > Carnivora)
Projected from a reference pathway through KEGG orthologs, so not all of it need apply to this organism.
Class: Metabolism > Metabolism of cofactors and vitamins

## Coenzyme A biosynthesis, pantothenate => CoA (module M00120, complete in this genome)
Step 1: Pantothenate => D-4'-Phosphopantothenate. ATP + Pantothenate <=> ADP + D-4'-Phosphopantothenate (R03018, EC 2.7.1.33). Catalysed by type II pantothenate kinase: PANK1 (109264630), PANK3 (109267464), PANK2 (109274755).
Step 2: D-4'-Phosphopantothenate => (R)-4'-Phosphopantothenoyl-L-cysteine. ATP + D-4'-Phosphopantothenate + L-Cysteine <=> AMP + Diphosphate + (R)-4'-Phosphopantothenoyl-L-cysteine (R04230, EC 6.3.2.51). Catalysed by phosphopantothenate---cysteine ligase (ATP): PPCS (109254895).
Step 3: (R)-4'-Phosphopantothenoyl-L-cysteine => Pantetheine 4'-phosphate. (R)-4'-Phosphopantothenoyl-L-cysteine <=> Pantetheine 4'-phosphate + CO2 (R03269, EC 4.1.1.36). Catalysed by phosphopantothenoylcysteine decarboxylase: PPCDC (109262675).
Step 4: Pantetheine 4'-phosphate <=> Dephospho-CoA. ATP + Pantetheine 4'-phosphate <=> Diphosphate + Dephospho-CoA (R03035, EC 2.7.7.3). Catalysed by phosphopantetheine adenylyltransferase / dephospho-CoA kinase: COASY (109258567).
Step 5: Dephospho-CoA => CoA. ATP + Dephospho-CoA <=> ADP + CoA (R00130, EC 2.7.1.24). Catalysed by phosphopantetheine adenylyltransferase / dephospho-CoA kinase: COASY.

## Pyrimidine degradation, uracil => beta-alanine, thymine => 3-aminoisobutanoate (module M00046, complete in this genome)
Step 1: Uracil <=> 5,6-Dihydrouracil. 5,6-Dihydrouracil + NADP+ <=> Uracil + NADPH + H+ (R00978, EC 1.3.1.2). Catalysed by dihydropyrimidine dehydrogenase (NADP+): DPYD (109271896).
Step 2: 5,6-Dihydrouracil => 3-Ureidopropionate. 5,6-Dihydrouracil + H2O <=> 3-Ureidopropionate (R02269, EC 3.5.2.2). Catalysed by dihydropyrimidinase: DPYS (109277954).
Step 3: 3-Ureidopropionate => beta-Alanine. 3-Ureidopropionate + H2O <=> beta-Alanine + CO2 + Ammonia (R00905, EC 3.5.1.6). Catalysed by beta-ureidopropionase: UPB1 (109277441).
Step 4: New starting compound: Thymine => (R)-5,6-Dihydrothymine. (R)-5,6-Dihydrothymine + NADP+ <=> Thymine + NADPH + H+ (R01415, EC 1.3.1.2). Catalysed by dihydropyrimidine dehydrogenase (NADP+): DPYD.
Step 5: (R)-5,6-Dihydrothymine => (R)-3-Ureidoisobutyrate. (R)-5,6-Dihydrothymine + H2O <=> (R)-3-Ureidoisobutyrate (R03055, EC 3.5.2.2). Catalysed by dihydropyrimidinase: DPYS.
Step 6: (R)-3-Ureidoisobutyrate => (R)-3-Amino-2-methylpropanoate. (R)-3-Ureidoisobutyrate + H2O <=> (R)-3-Amino-2-methylpropanoate + CO2 + Ammonia (R04666, EC 3.5.1.6). Catalysed by beta-ureidopropionase: UPB1.

## Further reactions
- L-Valine <=> 3-Methyl-2-oxobutanoic acid. L-Valine + 2-Oxoglutarate <=> 3-Methyl-2-oxobutanoic acid + L-Glutamate (R01214, EC 2.6.1.42). Catalysed by branched-chain amino acid aminotransferase: 109252873, 109252874, BCAT2 (109253105), BCAT1 (109268740).
- L-Aspartate => beta-Alanine. L-Aspartate <=> beta-Alanine + CO2 (R00489, EC 4.1.1.11). Catalysed by sulfinoalanine decarboxylase / aspartate 1-decarboxylase: CSAD (109249187), GADL1 (109251364).
- 3-Aminopropanal => beta-Alanine. 3-Aminopropanal + NAD+ + H2O <=> beta-Alanine + NADH + H+ (R00904, EC 1.2.1.3). Catalysed by aldehyde dehydrogenase (NAD+): ALDH3A2 (109245801), ALDH16A1 (109253061), ALDH1B1 (109270117), ALDH2 (109277644).
- Pantetheine 4'-phosphate <=> Dephospho-CoA. Dephospho-CoA + H2O <=> Pantetheine 4'-phosphate + AMP (R03036, EC 3.6.1.9). Catalysed by ectonucleotide pyrophosphatase/phosphodiesterase family member 1/3: ENPP1 (109249929), ENPP3 (109249930).
- CoA + Apo-[acyl-carrier protein] => Acyl-carrier protein + Adenosine 3',5'-bisphosphate. CoA + Apo-[acyl-carrier protein] <=> Adenosine 3',5'-bisphosphate + Acyl-carrier protein (R01625, EC 2.7.8.-). Catalysed by 4'-phosphopantetheinyl transferase: AASDHPPT (109258465).
- Pantetheine => Pantetheine 4'-phosphate. ATP + Pantetheine <=> ADP + Pantetheine 4'-phosphate (R02971, EC 2.7.1.33). Catalysed by type II pantothenate kinase: PANK1, PANK3, PANK2.
- Pantetheine => Pantothenate. Pantetheine + H2O <=> Pantothenate + Cysteamine (R02973, EC 3.5.1.92). Catalysed by pantetheine hydrolase: VNN1 (109249916), 109249917.
- N-((R)-Pantothenoyl)-L-cysteine => (R)-4'-Phosphopantothenoyl-L-cysteine. ATP + N-((R)-Pantothenoyl)-L-cysteine <=> ADP + (R)-4'-Phosphopantothenoyl-L-cysteine (R04391, EC 2.7.1.33). Catalysed by type II pantothenate kinase: PANK1, PANK3, PANK2.

## Modules complete in this genome
- Pyrimidine degradation, uracil => beta-alanine, thymine => 3-aminoisobutanoate (M00046)
- Coenzyme A biosynthesis, pantothenate => CoA (M00120)
